L-alanine degradation via transaminase pathway in Microchloropsis gaditana

Class: Amino-acid degradation. Proteins placed by automatic annotation (unreviewed entries).

Other members. Genes: OsNAAT1 (Naga_100020g17, W7TAZ1), Naga_100127g11 (W7TLR3)
